# Cell adhesion molecules - Pantherophis guttatus (corn snake)
KEGG pathway pgut04514
Organism: Pantherophis guttatus (corn snake) (Eukaryotes > Animals > Reptiles > Squamata)
Derived from the reference map by orthology, which does not show that the pathway is active here.
Class: Environmental Information Processing > Signaling molecules and interaction

Interactions and regulation (reference wiring, genes placed by orthology):
  CLDN12 group (CLDN12, CLDN14, CLDN7, CLDN19, CLDN23, CLDN10, CLDN4, CLDN16, CLDN1, CLDN25, CLDN5, CLDN11, CLDN18, CLDN2, CLDN15, 117654609 [CLDN], 117656721 [CLDN], 117656819 [CLDN], 117659115 [CLDN], 117659758 [CLDN], 117667563 [CLDN], 117667566 [CLDN], 117669179 [CLDN], 117669180 [CLDN], 117675987 [CLDN], 117678566 [CLDN]) binds CLDN12 group.
  OCLN/117670590 [OCLN] binds OCLN/117670590 [OCLN].
  F11R/132711925 [F11R] binds F11R/132711925 [F11R] and the complex of ITGB2 + ITGAL.
  NECTIN3 binds NECTIN1.
  117663802 [CD80] activates CD28 and CTLA4.
  VSIR activates IGSF11.
  117656593 [MHC1] group (117656593 [MHC1], 117656703 [MHC1], 117656843 [MHC1], 117657868 [MHC1], 117657947 [MHC1], 117658764 [MHC1], 117658765 [MHC1], 117659656 [MHC1], 117660348 [MHC1], 117662544 [MHC1], 117668133 [MHC1], 117668135 [MHC1], 117668140 [MHC1], 117668277 [MHC1], 117668278 [MHC1], 117668279 [MHC1], 117668281 [MHC1], 117668282 [MHC1], 117668283 [MHC1], 117668284 [MHC1], 132710152 [MHC1], 132710155 [MHC1], 132710158 [MHC1], 132710159 [MHC1], 132711688 [MHC1]) activates CD8A.
  F11R/132711925 [F11R] binds JAM2 and JAM3.
  JAM3 binds JAM2 and JAM3.
  JAM2 binds JAM2 and JAM3.
  ESAM binds ESAM.
  CDH5 binds CDH5.
  JAM3 binds ITGB2.
  CDH2 activates CDH2.
  L1CAM binds NCAM1/NCAM2 and L1CAM.
  NCAM1/NCAM2 binds NCAM1/NCAM2.
  CADM1 binds CADM1.
  NEGR1 binds NEGR1.
  NFASC binds CNTNAP1.
  CNTN2 binds the complex of CNTNAP2 + CNTN2.
  NECTIN1 activates NECTIN1.
  CDH1 activates CDH1.
  117657432 [MHC2] group (117657432 [MHC2], 117657433 [MHC2], 117657568 [MHC2], 117658763 [MHC2], 117659968 [MHC2], 117660204 [MHC2], 117667919 [MHC2], 117673477 [MHC2], 117673478 [MHC2], 117673525 [MHC2], 132710772 [MHC2]) activates CD4.
  CD40 binds CD40LG.
  NECTIN2 activates CD226.
  PECAM1 binds PECAM1.
  CD99/CD99L2 binds CD99/CD99L2.
  The complex of ITGA9 + ITGB1 activates VCAM1.
  VCAM1 binds the complex of ITGB7 + ITGA4.
  JAM2 binds the complex of ITGB1 + ITGA4.
  The complex of ITGB1 + ITGA4 activates VCAM1.
  LRRC4C activates NTNG1.
  LRRC4 activates NTNG2.
  LRRC4B activates PTPRF.
  MPZ binds MPZ.
  MAG binds MAG.
  CDH1 binds CDH1.
  CDH2 binds CDH2.
  CD274 activates PDCD1.
  ALCAM binds CD6.
  CD40LG activates CD40.
  CD28 activates 117663802 [CD80].
  JAM3 binds ITGB2.
  SELE binds GLG1.
  NRXN3/NRXN2/NRXN1 activates NLGN2 group (NLGN2, NLGN4X, NLGN1, NLGN3).
  PTPRS/117659720 [PTPRS] binds SLITRK1 group (SLITRK1, SLITRK2, SLITRK5, SLITRK6).
  PTPRD binds SLITRK3.
  NECTIN2 binds NECTIN3.
  The complex of ITGB2 + ITGAL activates CD226.
  PECAM1 activates PECAM1.
  NCAM1/NCAM2 activates NCAM1/NCAM2.
  CADM3 binds CADM3.
  PTPRM binds PTPRM.
  NFASC binds CNTNAP1.
  CDH3 binds CDH3.
  L1CAM activates L1CAM.
  CNTN2 binds CNTN2 and L1CAM.
  CNTN2 binds the complex of CNTNAP2 + CNTN2.
  CDH4 activates CDH4.
  CDH15 binds CDH15.

Genes:
  CD40 (117669598): tumor necrosis factor receptor superfamily member 5 [K03160]
  CD40LG (117679558): tumor necrosis factor ligand superfamily member 5 [K03161]
  117663802: CD80 antigen [K05412]
  CDH1 (117671054): cadherin 1, type 1, E-cadherin [K05689]
  PTPRM (117672654): receptor-type tyrosine-protein phosphatase mu isoform X3 [K05693; EC 3.1.3.48]
  PTPRF (117664092): receptor-type tyrosine-protein phosphatase F isoform X1 [K05695; EC 3.1.3.48]
  ITGAL (117666797): integrin alpha-L [K05718]
  ITGB1 (117655280): integrin beta-1 isoform X1 [K05719]
  NECTIN1 (117673224): poliovirus receptor-related protein 1 [K06081]
  117654609: claudin-22-like [K06087]
  CLDN12 (117655305): claudin-12 [K06087]
  117656721: claudin-17-like [K06087]
  117656819: claudin-8-like [K06087]
  CLDN14 (117657319): claudin-14 [K06087]
  CLDN7 (117658685): claudin-7 [K06087]
  117659115: claudin-34-like [K06087]
  117659758: claudin-16-like [K06087]
  CLDN19 (117660422): claudin-19 [K06087]
  CLDN23 (117661735): claudin-23 [K06087]
  CLDN10 (117665534): claudin-10 isoform X1 [K06087]
  117667563: claudin-3-like [K06087]
  CLDN4 (117667564): claudin-4 [K06087]
  117667566: claudin-4-like [K06087]
  117669179: claudin-9-like [K06087]
  117669180: claudin-4-like [K06087]
  CLDN16 (117669817): claudin-16 [K06087]
  CLDN1 (117669823): claudin-1 [K06087]
  CLDN25 (117670231): putative claudin-25 [K06087]
  117675987: claudin-4-like [K06087]
  CLDN5 (117676372): claudin-5 [K06087]
  CLDN11 (117678196): claudin-11 [K06087]
  117678566: claudin-15-like [K06087]
  CLDN18 (117678833): claudin-18 [K06087]
  CLDN2 (117679666): claudin-2 [K06087]
  CLDN15 (117679682): claudin-15 isoform X1 [K06087]
  117670590: occludin-like [K06088]
  OCLN (117679333): occludin [K06088]
  F11R (117656786): junctional adhesion molecule A [K06089]
  132711925: junctional adhesion molecule A-like [K06089]
  SDC1 (117674268): syndecan-1 [K06257]
  CD2 (117656799): T-cell surface antigen CD2 [K06449]
  117663742: T-cell surface antigen CD2-like [K06449]
  CD4 (117661814): T-cell surface glycoprotein CD4 [K06454]
  CD6 (117667055): T-cell surface glycoprotein CD6 [K06456]
  CD8A (117664803): T-cell surface glycoprotein CD8 alpha chain [K06458]
  ITGB2 (117671143): integrin beta-2 isoform X1 [K06464]
  CD28 (117675008): CD28 antigen [K06470]
  PECAM1 (117662901): platelet/endothelial cell adhesion molecule [K06471]
  CD34 (117663849): CD34 antigen [K06474]
  SPN (117666780): sialophorin [K06477]
  PTPRC (117677301): receptor-type tyrosine-protein phosphatase C isoform X1 [K06478; EC 3.1.3.48]
  132708937: receptor-type tyrosine-protein phosphatase C-like isoform X1 [K06478; EC 3.1.3.48]
  ITGA4 (117672216): integrin alpha-4 [K06483]
  ITGA6 (117671529): integrin alpha-6 isoform X1 [K06485]
  ITGAV (117672416): integrin alpha-V [K06487]
  NCAM1 (117670236): neural cell adhesion molecule 1 isoform X1 [K06491]
  NCAM2 (117670745): neural cell adhesion molecule 2 isoform X1 [K06491]
  SELE (117661282): selectin, endothelial cell [K06494]
  117661202: selectin, platelet [K06496]
  CD99 (117673800): CD99 antigen [K06520]
  CD99L2 (117676345): CD99 antigen [K06520]
  VCAM1 (117677263): vascular cell adhesion molecule 1 [K06527]
  NECTIN2 (117677680): poliovirus receptor-related protein 2 [K06531]
  CDH5 (117670309): cadherin 5, type 2, VE-cadherin [K06533]
  CTLA4 (117673764): cytotoxic T-lymphocyte-associated protein 4 [K06538]
  ALCAM (117662990): activated leukocyte cell adhesion molecule [K06547]
  L1CAM (117675505): L1 cell adhesion molecule [K06550]
  CD226 (117672598): CD226 antigen [K06567]
  ITGA8 (117655260): integrin alpha 8 [K06584]
  ITGA9 (117669288): integrin alpha 9 [K06585]
  ITGB7 (117666481): integrin beta-7 [K06590]
  ITGB8 (117655204): integrin beta-8 isoform X1 [K06591]
  NECTIN3 (117663239): poliovirus receptor-related protein 3 [K06592]
  CD274 (117661495): programmed cell death 1 ligand 2 [K06708]
  117675021: inducible T-cell co-stimulator [K06713]
  JAM2 (117671662): junctional adhesion molecule 2 [K06735]
  CDH2 (117672729): cadherin 2, type 1, N-cadherin [K06736]
  PDCD1 (117660016): programmed cell death protein 1 [K06744]
  117660451: immune costimulatory protein B7-H3 [K06746]
  CD276 (117660924): immune costimulatory protein B7-H3 [K06746]
  117656593: H-2 class I histocompatibility antigen, Q9 alpha chain-like [K06751]
  117656703: H-2 class I histocompatibility antigen, Q9 alpha chain-like [K06751]
  117656843: major histocompatibility complex class I-related gene protein-like isoform X1 [K06751]
  117657868: class I histocompatibility antigen, F10 alpha chain-like [K06751]
  117657947: H-2 class I histocompatibility antigen, Q9 alpha chain-like [K06751]
  117658764: major histocompatibility complex class I-related gene protein-like [K06751]
  117658765: zinc-alpha-2-glycoprotein-like isoform X1 [K06751]
  117659656: major histocompatibility complex class I-related gene protein-like isoform X1 [K06751]
  117660348: H-2 class I histocompatibility antigen, Q9 alpha chain-like isoform X1 [K06751]
  117662544: major histocompatibility complex class I-related gene protein-like [K06751]
  117668133: major histocompatibility complex class I-related gene protein-like [K06751]
  117668135: major histocompatibility complex class I-related gene protein-like isoform X1 [K06751]
  117668140: major histocompatibility complex class I-related gene protein-like [K06751]
  117668277: major histocompatibility complex class I-related gene protein-like [K06751]
  117668278: class I histocompatibility antigen, F10 alpha chain-like isoform X3 [K06751]
  117668279: H-2 class I histocompatibility antigen, Q9 alpha chain-like [K06751]
  117668281: H-2 class I histocompatibility antigen, Q9 alpha chain-like [K06751]
  117668282: H-2 class I histocompatibility antigen, Q9 alpha chain-like isoform X1 [K06751]
  117668283: major histocompatibility complex class I-related gene protein-like [K06751]
  117668284: major histocompatibility complex class I-related gene protein-like isoform X1 [K06751]
  132710152: H-2 class I histocompatibility antigen, Q9 alpha chain-like [K06751]
  132710155: class I histocompatibility antigen, F10 alpha chain-like [K06751]
  132710158: major histocompatibility complex class I-related gene protein-like [K06751]
  132710159: H-2 class I histocompatibility antigen, Q9 alpha chain-like [K06751]
  132711688: class I histocompatibility antigen, F10 alpha chain-like [K06751]
  117657432: H-2 class II histocompatibility antigen, E-S beta chain-like [K06752]
  117657433: DLA class II histocompatibility antigen, DR-1 beta chain-like [K06752]
  117657568: H-2 class II histocompatibility antigen, E-S beta chain-like isoform X1 [K06752]
  117658763: H-2 class II histocompatibility antigen, E-S beta chain-like [K06752]
  117659968: HLA class II histocompatibility antigen, DR alpha chain [K06752]
  117660204: H-2 class II histocompatibility antigen, E-S beta chain-like isoform X1 [K06752]
  117667919: H-2 class II histocompatibility antigen, E-S beta chain-like [K06752]
  117673477: HLA class II histocompatibility antigen, DM beta chain [K06752]
  117673478: class II histocompatibility antigen, M alpha chain [K06752]
  117673525: rano class II histocompatibility antigen, A beta chain-like isoform X1 [K06752]
  132710772: rano class II histocompatibility antigen, A beta chain-like [K06752]
  NFASC (117663897): neurofascin [K06757]
  CNTN2 (117663899): contactin 2 [K06760]
  NEO1 (117674540): neogenin [K06766]
  MPZ (117659998): myelin protein zero [K06770]
  MAG (117669343): myelin associated glycoprotein [K06771]
  NEGR1 (117674952): neuronal growth regulator 1 [K06775]
  PTPRD (117661506): receptor-type tyrosine-protein phosphatase delta isoform X6 [K06777; EC 3.1.3.48]
  117659720: receptor-type tyrosine-protein phosphatase S-like isoform X1 [K06778; EC 3.1.3.48]
  PTPRS (117668577): LOW QUALITY PROTEIN: receptor-type tyrosine-protein phosphatase S [K06778; EC 3.1.3.48]
  CADM3 (117657429): cell adhesion molecule 3 [K06780]
  CADM1 (117670224): cell adhesion molecule 1 [K06781]
  JAM3 (117668226): junctional adhesion molecule 3 [K06785]
  ESAM (117668178): endothelial cell adhesion molecule [K06787]
  CXADR (117669337): coxsackievirus and adenovirus receptor [K06788]
  IGSF11 (117662248): immunoglobulin superfamily, member 11 [K06791]
  VCAN (117679354): versican core protein [K06793]
  CDH3 (117671053): cadherin 3, type 1, P-cadherin [K06796]
  CDH4 (117674900): cadherin 4, type 1, R-cadherin [K06797]
  CDH15 (117671029): cadherin 15, M-cadherin [K06809]
  GLG1 (117670426): Golgi apparatus protein 1 [K06816]
  NRXN3 (117665875): neurexin 3 isoform X1 [K07377]
  NRXN2 (117669689): neurexin-2-beta [K07377]
  NRXN1 (117671517): neurexin-1 isoform X9 [K07377]
  NLGN2 (117656526): neuroligin-2 isoform X1 [K07378]
  NLGN4X (117673810): neuroligin-4, X-linked isoform X1 [K07378]
  NLGN1 (117678178): neuroligin-1 isoform X1 [K07378]
  NLGN3 (117679622): neuroligin-3 isoform X1 [K07378]
  CNTNAP1 (117664835): contactin-associated protein 1 [K07379]
  CNTNAP2 (117664968): contactin-associated protein-like 2 isoform X1 [K07380]
  NTNG1 (117677282): netrin-G1 [K07522]
  LRRC4C (117665482): netrin-G1 ligand [K07523]
  SDC3 (117663471): syndecan 3 [K16337]
  SDC4 (117663620): syndecan 4 [K16338]
  LRRC4 (117672977): netrin-G2 ligand [K16351]
  NTNG2 (117656249): netrin-G2 [K16359]
  LRRC4B (117669048): netrin-G3 ligand [K16360]
  VSIR (117676351): V-type immunoglobulin domain-containing suppressor of T-cell activation [K23268]
  SLITRK1 (117665383): SLIT and NTRK-like protein 1 [K25832]
  SLITRK2 (117679560): SLIT and NTRK-like protein 2 [K25833]
  SLITRK3 (117678219): SLIT and NTRK-like protein 3 [K25834]
  SLITRK5 (117665452): SLIT and NTRK-like protein 5 [K25836]
  SLITRK6 (117665386): SLIT and NTRK-like protein 6 [K25837]
